Phosphatidylinositol signaling pathway in Xiphorhynchus elegans

Class: Signal transduction. Proteins placed by automatic annotation (unreviewed entries).

Member. Genes: Inpp4a (XIPELE_R13031, A0A7L3NYM5)
  1D-myo-inositol 1,3,4-trisphosphate + H2O = 1D-myo-inositol 1,3-bisphosphate + phosphate [RHEA:43392]
  1D-myo-inositol 3,4-bisphosphate + H2O = 1D-myo-inositol 3-phosphate + phosphate [RHEA:43388]
